Organism: Pisum sativum
Source: MapMan bin assignment (PLAZA 5.0)

Inositol synthase (2):
Psat0s1312g0040, Psat7g240280

Inositol glucuronosyltransferase (2):
Psat6g144120, Psat0s3161g0200

Mannosyltransferase (1):
Psat2g034840

N-acetylglucosamine transferase (1):
Psat6g176040

MapMan bin: Lipid metabolism > sphingolipid biosynthesis > glycosylinositol phosphorylceramide (GIPC) biosynthesis
Identifier: 5.4.14
Parent bin: Lipid metabolism > sphingolipid biosynthesis
Child terms with annotated genes: Lipid metabolism > sphingolipid biosynthesis > glycosylinositol phosphorylceramide (GIPC) biosynthesis > inositol phosphorylceramide synthase (IPCS) (2); Lipid metabolism > sphingolipid biosynthesis > glycosylinositol phosphorylceramide (GIPC) biosynthesis > inositol phosphorylceramide glucuronosyltransferase (IPUT1) (2); Lipid metabolism > sphingolipid biosynthesis > glycosylinositol phosphorylceramide (GIPC) biosynthesis > GIPC mannosyltransferase (GMT1) (1); Lipid metabolism > sphingolipid biosynthesis > glycosylinositol phosphorylceramide (GIPC) biosynthesis > GIPC N-acetylglucosamine transferase (GINT1) (1)
